Organism: Mycobacterium triviale. Proteins placed by automatic annotation (unreviewed entries).

Sub-pathway: sulfite from sulfate
Step 1 of 3: sulfate adenylyltransferase (EC 2.7.7.4). Genes: cysD (AWC30_02540, A0A1X2ERC5)
  sulfate + ATP + H(+) = adenosine 5'-phosphosulfate + diphosphate [RHEA:18133]
Step 1 of 3: sulfate adenylyltransferase (EC 2.7.7.4); adenylyl-sulfate kinase (EC 2.7.1.25). Genes: cysN (AWC30_02535, A0A1X2EQM2)
  sulfate + ATP + H(+) = adenosine 5'-phosphosulfate + diphosphate [RHEA:18133]
  adenosine 5'-phosphosulfate + ATP = 3'-phosphoadenylyl sulfate + ADP + H(+) [RHEA:24152]

Pathway: hydrogen sulfide biosynthesis (sulfur metabolism) in Mycobacterium triviale.
